(R)-pantothenate biosynthesis in Prochlorococcus marinus str. MIT 9211

Class: Cofactor biosynthesis. Proteins placed by automatic annotation (unreviewed entries).

Sub-pathway: (R)-pantoate from 3-methyl-2-oxobutanoate
Step 1 of 2: 3-methyl-2-oxobutanoate hydroxymethyltransferase (EC 2.1.2.11). Genes: panB (P9211_13581, A9BBS7)
  (6R)-5,10-methylene-5,6,7,8-tetrahydrofolate + 3-methyl-2-oxobutanoate + H2O = 2-dehydropantoate + (6S)-5,6,7,8-tetrahydrofolate [RHEA:11824]

Sub-pathway: (R)-pantothenate from (R)-pantoate and beta-alanine
Step 1 of 1: pantoate--beta-alanine ligase (AMP-forming) (EC 6.3.2.1); (d)CMP kinase (EC 2.7.4.25). Genes: cmk (P9211_17111, A9BCT0)
  (R)-pantoate + beta-alanine + ATP = (R)-pantothenate + AMP + diphosphate + H(+) [RHEA:10912]
  CMP + ATP = CDP + ADP [RHEA:11600]
  dCMP + ATP = dCDP + ADP [RHEA:25094]
